Spermidine biosynthesis in Aquicella siphonis

Class: Amine and polyamine biosynthesis. Proteins placed by automatic annotation (unreviewed entries).

Sub-pathway: spermidine from putrescine
Step 1 of 1: spermidine synthase (EC 2.5.1.16). Genes: speE_1 (AQUSIP_00890, A0A5E4PEH0)
  S-adenosyl 3-(methylsulfanyl)propylamine + putrescine = S-methyl-5'-thioadenosine + spermidine + H(+) [RHEA:12721]
